# Riboflavin metabolism - Eucalyptus grandis (rose gum)
KEGG pathway egr00740
Organism: Eucalyptus grandis (rose gum) (Eukaryotes > Plants > Eudicots > Myrtle family)
Genes are placed on KEGG's reference pathway by orthology. The organism may not use every step.
Class: Metabolism > Metabolism of cofactors and vitamins

Riboflavin biosynthesis, plants and bacteria, GTP => riboflavin/FMN/FAD (module M00125, complete in this genome):
(1) GTP => 2,5-Diamino-6-(5-phospho-D-ribosylamino)pyrimidin-4(3H)-one. GTP + 4 H2O <=> Formate + 2,5-Diamino-6-(5-phospho-D-ribosylamino)pyrimidin-4(3H)-one + 2 Orthophosphate (R00425, EC 3.5.4.25). Catalysed by 3,4-dihydroxy 2-butanone 4-phosphate synthase / GTP cyclohydrolase II: 104415759, 104455114, 104452860, 104422521, 120295914.
(2) 2,5-Diamino-6-(5-phospho-D-ribosylamino)pyrimidin-4(3H)-one => 5-Amino-6-(5'-phosphoribosylamino)uracil. 2,5-Diamino-6-(5-phospho-D-ribosylamino)pyrimidin-4(3H)-one + H2O <=> 5-Amino-6-(5'-phosphoribosylamino)uracil + Ammonia (R03459, EC 3.5.4.26). Catalysed by diaminohydroxyphosphoribosylaminopyrimidine deaminase / 5-amino-6-(5-phosphoribosylamino)uracil reductase: 104435927, 104442094.
(3) 5-Amino-6-(5'-phosphoribosylamino)uracil => 5-Amino-6-(5'-phospho-D-ribitylamino)uracil. 5-Amino-6-(5'-phospho-D-ribitylamino)uracil + NADP+ <=> 5-Amino-6-(5'-phosphoribosylamino)uracil + NADPH + H+ (R03458, EC 1.1.1.193). Catalysed by diaminohydroxyphosphoribosylaminopyrimidine deaminase / 5-amino-6-(5-phosphoribosylamino)uracil reductase: 104435927, 104442094.
(4) 5-Amino-6-(5'-phospho-D-ribitylamino)uracil => 5-Amino-6-(1-D-ribitylamino)uracil. 5-Amino-6-(5'-phospho-D-ribitylamino)uracil + H2O <=> 5-Amino-6-(1-D-ribitylamino)uracil + Orthophosphate (R07280, EC 3.1.3.104). Catalysed by FMN hydrolase / 5-amino-6-(5-phospho-D-ribitylamino)uracil phosphatase: 104456930; 5-amino-6-(5-phospho-D-ribitylamino)uracil phosphatase: 104441750.
(5) New starting compound: D-Ribulose 5-phosphate => L-3,4-Dihydroxybutan-2-one 4-phosphate. D-Ribulose 5-phosphate <=> L-3,4-Dihydroxybutan-2-one 4-phosphate + Formate (R07281, EC 4.1.99.12). Catalysed by 3,4-dihydroxy 2-butanone 4-phosphate synthase / GTP cyclohydrolase II: 104415759, 104455114, 104452860, 104422521, 120295914.
(6) 5-Amino-6-(1-D-ribitylamino)uracil + L-3,4-Dihydroxybutan-2-one 4-phosphate => 6,7-Dimethyl-8-(D-ribityl)lumazine. 5-Amino-6-(1-D-ribitylamino)uracil + L-3,4-Dihydroxybutan-2-one 4-phosphate <=> 6,7-Dimethyl-8-(D-ribityl)lumazine + 2 H2O + Orthophosphate (R04457, EC 2.5.1.78). Catalysed by 6,7-dimethyl-8-ribityllumazine synthase: 104449682.
(7) 6,7-Dimethyl-8-(D-ribityl)lumazine => Riboflavin. 2 6,7-Dimethyl-8-(D-ribityl)lumazine <=> Riboflavin + 5-Amino-6-(1-D-ribitylamino)uracil (R00066, EC 2.5.1.9). Catalysed by riboflavin synthase: 104424905.
(8) Riboflavin => FMN. ATP + Riboflavin <=> ADP + FMN (R00549, EC 2.7.1.26). Catalysed by riboflavin kinase / FMN hydrolase: 104455101, 104452848, 104424994.
(9) FMN => FAD. ATP + FMN <=> Diphosphate + FAD (R00161, EC 2.7.7.2). Catalysed by FAD synthetase: 104455769.

Further reactions:
FMN => Riboflavin. FMN + H2O <=> Riboflavin + Orthophosphate (R00548, EC 3.1.3.102, 3.1.3.2). Catalysed by tartrate-resistant acid phosphatase type 5: 104456369, 104433011, 104433012, 104453634, 104453635, 104435405; FMN hydrolase / 5-amino-6-(5-phospho-D-ribitylamino)uracil phosphatase: 104456930; riboflavin kinase / FMN hydrolase: 104455101, 104452848, 104424994.
FAD => FMN. FAD + H2O <=> AMP + FMN (R00160, EC 3.6.1.18, 3.6.1.9). Catalysed by ectonucleotide pyrophosphatase/phosphodiesterase family member 1/3: 104438313; ADP-ribose/FAD diphosphatase: 104425498.
Prenol => Dimethylallyl phosphate. Prenol + ATP <=> Dimethylallyl phosphate + ADP (R12897, EC 2.7.1.-). Catalysed by hydroxyethylthiazole kinase: 104414390, 120286874.

Modules complete in this genome:
Riboflavin biosynthesis, plants and bacteria, GTP => riboflavin/FMN/FAD (M00125)
